Carbohydrate-active enzymes of one genome, by CAZy family (locus or protein name [GenBank protein]).
Glycoside Hydrolases (GH) in 48 proteins; GlycosylTransferases (GT) in 44 proteins; Carbohydrate Esterases (CE) in 5 proteins; Carbohydrate-Binding Modules (CBM) in 7 proteins

GH1
  CUC52_16615 [AYL76968.1]
  CUC52_15700 [AYL78484.1]
  CUC52_20540 [AYL77681.1]
  CUC52_14170 [AYL76524.1]
GH2
  CUC52_17545 [AYL77129.1]
  CUC52_01840 (LacZ) [AYL74326.1]
GH3
  CUC52_12515 [AYL76229.1]
  CUC52_06035 [AYL75075.1]
GH4
  CUC52_06945 [AYL75228.1]
  CUC52_22920 [AYL78100.1]
GH13
  CUC52_23565 (TreC) [AYL78214.1]
  CUC52_09235 [AYL75640.1]
  CUC52_11465 [AYL76034.1]
  CUC52_19945 [AYL77569.1]
GH18
  CUC52_06720 [AYL75188.1]
GH19
  CUC52_11225 [AYL75993.1]
  CUC52_10485 [AYL75862.1]
GH23
  CUC52_14525 [AYL76591.1]
  CUC52_24230 [AYL78335.1]
  CUC52_16965 [AYL77025.1]
  CUC52_10050 [AYL75783.1]
GH23+CBM50+CBM50
  CUC52_01095 [AYL74191.1]
GH24
  CUC52_19670 (fragment) [AYL78515.1]
  CUC52_14985 [AYL76667.1]
  CUC52_06250 [AYL75108.1]
GH31
  CUC52_21490 [AYL77845.1]
  CUC52_00105 [AYL74012.1]
  CUC52_20400 [AYL77655.1]
GH32
  CUC52_09920 [AYL75758.1]
GH37
  CUC52_10005 (TreA) [AYL75775.1]
  CUC52_19655 (TreF) [AYL77516.1]
GH43
  CUC52_00590 [AYL74101.1]
GH65
  CUC52_09200 [AYL78433.1]
GH73
  CUC52_05715 (FlgJ) [AYL75022.1]
GH77
  CUC52_19240 [AYL77436.1]
GH88
  CUC52_17180 [AYL77066.1]
GH102
  CUC52_16215 [AYL76898.1]
GH105
  CUC52_10835 [AYL75922.1]
GH127
  CUC52_20015 [AYL77582.1]
GH154
  CUC52_17190 [AYL77068.1]
GH186
  CUC52_05555 (MdoG) [AYL78392.1]
  CUC52_08800 (MdoD) [AYL75567.1]
GHnc
  CUC52_20620 [AYL78522.1]
  CUC52_19940 [AYL77568.1]
  CUC52_05815 [AYL75039.1]
GT2
  CUC52_16515 (fragment) [AYL76953.1]
  CUC52_20170 [AYL77613.1]
  CUC52_12140 (WcaE) [AYL76161.1]
  CUC52_13165 [AYL76344.1]
  CUC52_12160 [AYL78455.1]
  CUC52_15295 [AYL76728.1]
  CUC52_05560 [AYL74993.1]
  CUC52_20205 [AYL77620.1]
GT2+GT25
  CUC52_01305 [AYL74231.1]
GT4
  CUC52_12045 [AYL78453.1]
  CUC52_12085 (WcaL) [AYL76150.1]
  CUC52_12025 [AYL76141.1]
  CUC52_12010 [AYL76138.1]
  CUC52_15290 [AYL76727.1]
  CUC52_15285 [AYL76726.1]
  CUC52_12115 (WcaI) [AYL76156.1]
  CUC52_20235 [AYL77626.1]
GT5
  CUC52_19280 [AYL77444.1]
GT8
  CUC52_20215 [AYL77622.1]
  CUC52_20225 [AYL77624.1]
  CUC52_20220 [AYL77623.1]
GT9
  CUC52_20195 [AYL77618.1]
  CUC52_20190 [AYL77617.1]
  CUC52_20210 [AYL77621.1]
GT19
  CUC52_00950 [AYL74169.1]
GT20
  CUC52_10935 [AYL75940.1]
GT26
  CUC52_21110 [AYL77781.1]
GT28
  CUC52_00490 (MurG) [AYL74082.1]
GT30
  CUC52_20245 [AYL77628.1]
GT35
  CUC52_19275 [AYL77443.1]
  CUC52_19245 [AYL77437.1]
GT51
  CUC52_18255 [AYL77258.1]
  CUC52_00765 (MrcB) [AYL74133.1]
  CUC52_19140 [AYL77418.1]
GT56
  CUC52_21100 [AYL77779.1]
GT73
  CUC52_06545 (WaaZ) [AYL75158.1]
GT80
  CUC52_01295 [AYL74229.1]
GT83
  CUC52_13180 [AYL76347.1]
GT119
  CUC52_00485 [AYL74081.1]
  CUC52_03430 [AYL74615.1]
GT120
  CUC52_21105 [AYL77780.1]
GT121
  CUC52_20200 (fragment) [AYL77619.1]
GTnc
  CUC52_12150 (WcaC) [AYL76163.1]
CE4+GH153
  CUC52_16520 (PgaB) [AYL76954.1]
CE8
  CUC52_04120 [AYL78380.1]
CE9
  CUC52_03605 [AYL74642.1]
  CUC52_17925 (NagA) [AYL77197.1]
CE11
  CUC52_00520 (LpxC) [AYL74088.1]
CBM48+GH13
  CUC52_19295 [AYL77447.1]
  CUC52_19290 [AYL77446.1]
CBM50
  CUC52_15925 [AYL76842.1]
  CUC52_16540 [AYL78488.1]
  CUC52_10730 [AYL75901.1]
  CUC52_15420 [AYL76751.1]

Together, these records describe Citrobacter freundii HM38.